Pathway: Oxidative phosphorylation - Neodiprion pinetum (white pine sawfly)
KEGG pathway npt00190
Organism: Neodiprion pinetum (white pine sawfly) (Eukaryotes > Animals > Insects > Hymenoptera)
Genes are placed on KEGG's reference pathway by orthology. The organism may not use every step.
Class: Metabolism > Energy metabolism

[Reactions]
- Succinate + Quinone => Fumarate + Hydroquinone. Quinone + Succinate <=> Hydroquinone + Fumarate (R02164, EC 1.3.5.1). Catalysed by succinate dehydrogenase (ubiquinone) flavoprotein subunit: SdhA (124223699), 124224825; succinate dehydrogenase (ubiquinone) iron-sulfur subunit: SdhB (124213303), 124220177; succinate dehydrogenase (ubiquinone) cytochrome b560 subunit: 124217175; succinate dehydrogenase (ubiquinone) membrane anchor subunit: SdhD (124216649).
- Ubiquinone + NADH + H+ => Ubiquinol + NAD+. Ubiquinone + NADH + H+ + 4 H+ <=> Ubiquinol + NAD+ + 4 H+ (R11945, EC 7.1.1.2). Catalysed by NADH-ubiquinone oxidoreductase chain 5: 124224115, 124224125, 124224126, 124224127; NADH dehydrogenase (ubiquinone) Fe-S protein 1: ND-75 (124214875); NADH dehydrogenase (ubiquinone) Fe-S protein 2: 124216130, 124216131; NADH dehydrogenase (ubiquinone) Fe-S protein 3: ND-30 (124211992); NADH dehydrogenase (ubiquinone) Fe-S protein 7: 124219681; NADH dehydrogenase (ubiquinone) Fe-S protein 8: ND-23 (124214619); NADH dehydrogenase (ubiquinone) flavoprotein 1: ND-51 (124220385); NADH dehydrogenase (ubiquinone) flavoprotein 2: ND-24 (124210705).
- Ubiquinone + Succinate <=> Ubiquinol + Fumarate (R13223, EC 1.3.5.1). Catalysed by succinate dehydrogenase (ubiquinone) flavoprotein subunit: SdhA, 124224825; succinate dehydrogenase (ubiquinone) iron-sulfur subunit: SdhB, 124220177.

[Other genes on the map]
- ND-18 (124223570): NADH dehydrogenase [ubiquinone] iron-sulfur protein 4, mitochondrial [K03937]
- ND-15 (124224823): NADH dehydrogenase [ubiquinone] iron-sulfur protein 5 [K03938]
- ND-13A (124211278): NADH dehydrogenase [ubiquinone] iron-sulfur protein 6, mitochondrial [K03939]
- 124213053: NADH dehydrogenase [ubiquinone] 1 alpha subcomplex subunit 1 [K03945]
- ND-B8 (124220697): NADH dehydrogenase [ubiquinone] 1 alpha subcomplex subunit 2 [K03946]
- ND-MLRQ (124224684): cytochrome c oxidase subunit NDUFA4 [K03948]
- ND-13B (124223153): NADH dehydrogenase [ubiquinone] 1 alpha subcomplex subunit 5 [K03949]
- ND-B14 (124211046): NADH dehydrogenase [ubiquinone] 1 alpha subcomplex subunit 6 [K03950]
- 124214043: NADH dehydrogenase [ubiquinone] 1 alpha subcomplex subunit 7 [K03951]
- ND-19 (124217390): NADH dehydrogenase [ubiquinone] 1 alpha subcomplex subunit 8 [K03952]
- ND-39 (124221330): NADH dehydrogenase [ubiquinone] 1 alpha subcomplex subunit 9, mitochondrial [K03953]
- ND-42 (124217078): NADH dehydrogenase [ubiquinone] 1 alpha subcomplex subunit 10, mitochondrial [K03954]
- ND-ACP (124218618): acyl carrier protein, mitochondrial isoform X1 [K03955]
- 124219959: uncharacterized protein [K03956]
- ND-B17.2 (124218251): probable NADH dehydrogenase [ubiquinone] 1 alpha subcomplex subunit 12 [K11352]
- ND-B16.6 (124214549): NADH dehydrogenase [ubiquinone] 1 alpha subcomplex subunit 13 [K11353]
- 124213337: NADH dehydrogenase [ubiquinone] 1 beta subcomplex subunit 1 [K03957]
- Ndufb2 (138191403): NADH dehydrogenase (ubiquinone) 1 beta subcomplex, 2, 8kDa [K03958]
- ND-B15 (124217368): NADH dehydrogenase [ubiquinone] 1 beta subcomplex subunit 4 [K03960]
- ND-SGDH (124217948): NADH dehydrogenase [ubiquinone] 1 beta subcomplex subunit 5, mitochondrial [K03961]
- ND-B17 (124217466): uncharacterized protein ND-B17 [K03962]
- ND-B18 (124216927): NADH dehydrogenase [ubiquinone] 1 beta subcomplex subunit 7 [K03963]
- ND-ASHI (124214594): NADH dehydrogenase [ubiquinone] 1 beta subcomplex subunit 8, mitochondrial [K03964]
- ND-B22 (124221038): NADH dehydrogenase [ubiquinone] 1 beta subcomplex subunit 9 [K03965]
- ND-PDSW (124216385): NADH dehydrogenase [ubiquinone] 1 beta subcomplex subunit 10 [K03966]
- NP15.6 (124216878): NADH dehydrogenase [ubiquinone] 1 beta subcomplex subunit 11, mitochondrial [K11351]
- ND-B14.5B (124215160): NADH dehydrogenase [ubiquinone] 1 subunit C2 [K03968]
- RFeSP (124213649): cytochrome b-c1 complex subunit Rieske, mitochondrial isoform X1 [K00411; EC 7.1.1.8]
- 124218532: cytochrome b-c1 complex subunit Rieske, mitochondrial [K00411; EC 7.1.1.8]
- 124224116: LOW QUALITY PROTEIN: cytochrome b-like [K00412]
- 124224117: LOW QUALITY PROTEIN: cytochrome b-like [K00412]
- 124224118: LOW QUALITY PROTEIN: cytochrome b-like [K00412]
- 124224119: LOW QUALITY PROTEIN: cytochrome b-like [K00412]
- 124224545: LOW QUALITY PROTEIN: cytochrome b-like [K00412]
- Cyt-c1 (124223853): cytochrome c1, heme protein, mitochondrial [K00413]
- UQCR-C2 (124210695): cytochrome b-c1 complex subunit 2, mitochondrial [K00415]
- 124220741: cytochrome b-c1 complex subunit 7-like [K00417]
- UQCR-Q (124219200): cytochrome b-c1 complex subunit 8 [K00418]
- ox (124214951): cytochrome b-c1 complex subunit 9 [K00419]
- Cox10 (124216606): protoheme IX farnesyltransferase, mitochondrial isoform X1 [K02257; EC 2.5.1.141]
- 124224121: LOW QUALITY PROTEIN: cytochrome c oxidase subunit 2-like [K02261]
- 124224122: LOW QUALITY PROTEIN: cytochrome c oxidase subunit 2-like [K02261]
- 124224123: LOW QUALITY PROTEIN: cytochrome c oxidase subunit 2-like [K02261]
- 138191359: LOW QUALITY PROTEIN: cytochrome c oxidase subunit 2-like [K02261]
- 124213565: cytochrome c oxidase subunit 4 isoform 1, mitochondrial [K02263]
- 138190298: cytochrome c oxidase subunit 4 isoform 1, mitochondrial-like [K02263]
- COX5A (124221187): cytochrome c oxidase subunit 5A, mitochondrial [K02264]
- 124211810: cytochrome c oxidase subunit 5B, mitochondrial [K02265]
- 124218619: cytochrome c oxidase subunit 6A2, mitochondrial [K02266]
- 124224735: uncharacterized protein [K02267]
- COX7C (124217943): cytochrome c oxidase subunit 7C, mitochondrial [K02272]
- Cox11 (124214185): cytochrome c oxidase assembly protein COX11, mitochondrial [K02258]
- 124221443: heme [K02259; EC 1.17.99.9]
- 124222453: cytochrome c-1 [K08738]
- 124225031: cytochrome c-2 [K08738]
- blw (124220052): ATP synthase subunit alpha, mitochondrial [K02132]
- ATPsynbeta (124218269): ATP synthase subunit beta, mitochondrial [K02133; EC 7.1.2.2]
- ATPsyngamma (124216155): ATP synthase subunit gamma, mitochondrial [K02136]
- ATPsyndelta (124224463): ATP synthase subunit delta, mitochondrial [K02134]
- 124222920: protein stunted isoform X1 [K02135]
- ATPsynO (124217591): ATP synthase subunit O, mitochondrial [K02137]
- ATPsynB (124222811): ATP synthase subunit b, mitochondrial [K02127]
- ATPsynC (124221846): ATP synthase lipid-binding protein, mitochondrial [K02128]
- 124212896: ATP synthase subunit d, mitochondrial [K02138]
- ATPsynE (124218458): uncharacterized protein ATPsynE [K02129]
- ATPsynF (124217029): putative ATP synthase subunit f, mitochondrial [K02130]
- 124214023: ATP synthase subunit g, mitochondrial [K02140]
- 124217511: ATP synthase-coupling factor 6, mitochondrial [K02131]
- 124219575: V-type proton ATPase catalytic subunit A-like [K02145; EC 7.1.2.2]
- 124222100: V-type proton ATPase catalytic subunit
- Vha55 (124214098): V-type proton ATPase subunit [K02147]
- Vha44 (124219849): V-type proton ATPase subunit [K02148]

[Modules complete in this genome]
- NADH dehydrogenase (ubiquinone) Fe-S protein/flavoprotein complex, mitochondria (M00143)
- Succinate dehydrogenase (ubiquinone) (M00148)
- Cytochrome bc1 complex respiratory unit (M00151)
- V-type ATPase, eukaryotes (M00160)
